# Protein biosynthesis > aminoacyl-tRNA synthetase activities > phenylalanine-tRNA ligase heterodimer

Organism: Chenopodium quinoa
Source: MapMan bin assignment (MapMan store resource 546)

Protein biosynthesis > aminoacyl-tRNA synthetase activities > phenylalanine-tRNA ligase heterodimer > subunit alpha (3):
aur62003165-ra, aur62034190-ra, aur62034498-ra

Protein biosynthesis > aminoacyl-tRNA synthetase activities > phenylalanine-tRNA ligase heterodimer > subunit beta (2):
- aur62008644-ra
- aur62014243-ra

Identifier: 17.2.16
Parent bin: Protein biosynthesis > aminoacyl-tRNA synthetase activities
Child terms with annotated genes: Protein biosynthesis > aminoacyl-tRNA synthetase activities > phenylalanine-tRNA ligase heterodimer > subunit alpha (3); Protein biosynthesis > aminoacyl-tRNA synthetase activities > phenylalanine-tRNA ligase heterodimer > subunit beta (2)
